Organism: Victivallis lenta. Proteins placed by automatic annotation (unreviewed entries).

Sub-pathway: 3-deoxy-D-manno-octulosonate from D-ribulose 5-phosphate
Step 2 of 3: 3-deoxy-8-phosphooctulonate synthase (EC 2.5.1.55). Genes: kdsA (FYJ85_20030, A0A844GA94)
  D-arabinose 5-phosphate + phosphoenolpyruvate + H2O = 3-deoxy-alpha-D-manno-2-octulosonate-8-phosphate + phosphate [RHEA:14053]

Pathway: 3-deoxy-D-manno-octulosonate biosynthesis (carbohydrate biosynthesis) in Victivallis lenta.
